Organism: Deinococcus koreensis. Proteins placed by automatic annotation (unreviewed entries).

Sub-pathway: L-glutamate 5-semialdehyde from L-glutamate
Step 1 of 2: glutamate 5-kinase (EC 2.7.2.11). Genes: proB (CVO96_12315, A0A2K3V2M4)
  L-glutamate + ATP = L-glutamyl 5-phosphate + ADP [RHEA:14877]
Step 2 of 2: glutamate-5-semialdehyde dehydrogenase (EC 1.2.1.41). Genes: proA (CVO96_13865, A0A2K3V0K7)
  L-glutamate 5-semialdehyde + phosphate + NADP(+) = L-glutamyl 5-phosphate + NADPH + H(+) [RHEA:19541]

Sub-pathway: L-proline from L-glutamate 5-semialdehyde
Step 1 of 1: pyrroline-5-carboxylate reductase (EC 1.5.1.2). Genes: proC (CVO96_15160, A0A2K3V157)
  L-proline + NAD(+) = (S)-1-pyrroline-5-carboxylate + NADH + 2 H(+) [RHEA:14105]
  L-proline + NADP(+) = (S)-1-pyrroline-5-carboxylate + NADPH + 2 H(+) [RHEA:14109]

Pathway: L-proline biosynthesis (amino-acid biosynthesis) in Deinococcus koreensis.
